# Cyanoamino acid metabolism - Pseudogulbenkiania sp. NH8B
KEGG pathway pse00460
Organism: Pseudogulbenkiania sp. NH8B (Prokaryotes > Bacteria > Betaproteobacteria > Pseudogulbenkiania)
The steps and any description are KEGG's general ones. This genome's genes are matched to them by orthology.
Class: Metabolism > Metabolism of other amino acids

Reactions
* alpha-Aminopropiononitrile => Alanine. alpha-Aminopropiononitrile + 2 H2O <=> Alanine + Ammonia (R03542, EC 3.5.5.1). Catalysed by nitrilase: NH8B_1273.
* gamma-Amino-gamma-cyanobutanoate => Glutamate. gamma-Amino-gamma-cyanobutanoate + 2 H2O <=> Glutamate + Ammonia (R01887, EC 3.5.5.1). Catalysed by nitrilase: NH8B_1273.
* L-Asparagine => L-Aspartate. L-Asparagine + H2O <=> L-Aspartate + Ammonia (R00485, EC 3.5.1.1). Catalysed by L-asparaginase: NH8B_3310; L-asparaginase / beta-aspartyl-peptidase: NH8B_2671.
* 3-Cyano-L-alanine => gamma-Glutamyl-beta-cyanoalanine. 3-Cyano-L-alanine + L-Glutamate <=> gamma-Glutamyl-beta-cyanoalanine + H2O (R03970, EC 2.3.2.2). Catalysed by gamma-glutamyltranspeptidase / glutathione hydrolase: NH8B_0069.
* 3-Aminopropiononitrile => gamma-Glutamyl-beta-aminopropiononitrile. 3-Aminopropiononitrile + L-Glutamate <=> gamma-Glutamyl-beta-aminopropiononitrile + H2O (R03971, EC 2.3.2.2). Catalysed by gamma-glutamyltranspeptidase / glutathione hydrolase: NH8B_0069.
* Glycine <=> L-Serine. 5,10-Methylenetetrahydrofolate + Glycine + H2O <=> Tetrahydrofolate + L-Serine (R00945, EC 2.1.2.1). Catalysed by glycine hydroxymethyltransferase: glyA (NH8B_1098), glyA (NH8B_1342), glyA (NH8B_1412), glyA (NH8B_2218), glyA (NH8B_2479).

Compounds on the reference map, across all species
Ammonia; Glycine; L-Aspartate; L-Serine; L-Phenylalanine; L-Tyrosine; L-Cysteine; L-Asparagine; L-Valine; Glutamate; L-Isoleucine; Formamide; Mandelonitrile; Prunasin; Hydrogen cyanide; Alanine; Linamarin; 3-Cyano-L-alanine; Acetone cyanohydrin; N-Hydroxy-L-tyrosine; (E)-2-Methylpropanal oxime; (S)-4-Hydroxymandelonitrile; (E)-4-Hydroxyphenylacetaldoxime; Dhurrin; 3-Aminopropiononitrile; gamma-Glutamyl-beta-cyanoalanine; alpha-Aminopropiononitrile; gamma-Amino-gamma-cyanobutanoate; gamma-Glutamyl-beta-aminopropiononitrile; Amygdalin; Lotaustralin; N,N-Dihydroxy-L-tyrosine; Phenylacetonitrile; (Z)-Phenylacetaldehyde oxime; (2R)-2-Hydroxy-2-methylbutanenitrile; (E)-2-Methylbutanal oxime; N-Hydroxy-L-phenylalanine; (E)-Phenylacetaldoxime; N,N-Dihydroxy-L-phenylalanine; N-Hydroxy-L-isoleucine; N,N-Dihydroxy-L-isoleucine; (Z)-2-Methylbutanal oxime; N-Hydroxy-L-valine; N,N-Dihydroxy-L-valine; (Z)-2-Methylpropanal oxime

Related pathways
* Alanine, aspartate and glutamate metabolism; Glycine, serine and threonine metabolism; Cysteine and methionine metabolism; Valine, leucine and isoleucine biosynthesis; Tyrosine metabolism; Phenylalanine metabolism; beta-Alanine metabolism; Selenocompound metabolism; D-Amino acid metabolism; Glutathione metabolism; Nitrogen metabolism
